Organism: Glycine max
Source: MapMan bin assignment (MapMan store resource 533)

Genes assigned to this bin (1):
- LOC100527406 (P-loop NTPase domain superfamily protein)

MapMan bin: Cell division > meiotic recombination > DNA strand exchange > RAD51c-XRCC3 accessory DSB repair heterodimer > component RAD51C
Identifier: 13.3.4.3.1
Parent bin: Cell division > meiotic recombination > DNA strand exchange > RAD51c-XRCC3 accessory DSB repair heterodimer
